# Biosynthesis of various antibiotics - Gimesia panareensis
KEGG pathway gpn00998
Organism: Gimesia panareensis (Prokaryotes > Bacteria > Planctomycetota > Gimesia)
Genes are placed on KEGG's reference pathway by orthology. The organism may not use every step.
Class: Metabolism > Biosynthesis of other secondary metabolites

[Reactions]
- Anthraniloyl-CoA => 2-Methylquinolin-4-ol. Anthraniloyl-CoA + 2 Malonyl-CoA <=> 2-Methylquinolin-4-ol + 3 CO2 + 3 CoA (R12049, EC 2.3.1.-). Catalysed by acyl carrier protein: acpP_1 (Pan110_12150), acpP_2 (Pan110_36990), acpP_3 (Pan110_56100).
